# Sulfur relay system - Chlorobium limicola
KEGG pathway cli04122
Organism: Chlorobium limicola (Prokaryotes > Bacteria > Chlorobiota > Chlorobium)
The steps and any description are KEGG's general ones. This genome's genes are matched to them by orthology.
Class: Genetic Information Processing > Folding, sorting and degradation

Ubiquitin and ubiquitin-like proteins (Ubls) are signalling messengers that control many cellular functions, such as cell proliferation, apoptosis, and DNA repair. It is suggested that Ub-protein modification evolved from prokaryotic sulfurtransfer systems. Molybdenum cofactor (Moco) and thiamin are sulfur-containing cofactors whose biosynthesis includes a key sulfur transfer step that uses unique sulfur carrier proteins, MoaD and ThiS. Ubiquitin, MoaD, and ThiS are all structurally related proteins whose C-termini are activated through adenylation by homologous E1-like enzymes. s2T biosynthesis may share similar chemistry with Moco and thiamin synthesis. In Saccharomyces cerevisiae, Urm1 and Uba4 function as part of a ubl protein conjugation system, though they have sequence homology to bacterial sulfur-transfer enzymes and the ability to function in sulfur transfer.

## Interactions and regulation (reference wiring, genes placed by orthology)
* Clim_2175 [iscS] activates Clim_0038 [tusA].
* Clim_0038 [tusA] activates Clim_0699 [tusD].
* Clim_0699 [tusD] activates Clim_0700 [tusC].
* Clim_1149 [ynjE] is linked to Clim_2175 [iscS] (relation type not given).
* Clim_2175 [iscS] activates Clim_0663 [moeB].
* Clim_0701 [tusB] activates Clim_0700 [tusC].

## Genes
* Clim_2175: aminotransferase class V [K04487; EC 2.8.1.7]
* Clim_0038: SirA family protein [K04085; EC 2.8.1.-]
* Clim_0701: sulfur relay protein TusB/DsrH [K07237]
* Clim_0700: sulfur relay protein TusC/DsrF [K07236]
* Clim_0699: sulfur relay protein TusD/DsrE [K07235; EC 2.8.1.-]
* Clim_2060: tRNA (5-methylaminomethyl-2-thiouridylate)-methyltransferase [K00566; EC 2.8.1.13]
* Clim_0672: molybdenum cofactor biosynthesis protein A [K03639; EC 4.1.99.22]
* Clim_1149: Rhodanese domain protein [K21028; EC 2.8.1.11]
* Clim_0663: UBA/THIF-type NAD/FAD binding protein [K21029; EC 2.7.7.80]
* Clim_2309: molybdenum cofactor biosynthesis protein C [K03637; EC 4.6.1.17]
* Clim_0666: thiamine biosynthesis protein ThiS [K03154]
